Organism: Kosakonia oryzendophytica. Proteins placed by automatic annotation (unreviewed entries).

Sub-pathway: 4-aminobutanal from putrescine (transaminase route)
Step 1 of 1: putrescine--2-oxoglutarate transaminase (EC 2.6.1.82); diamine transaminase (EC 2.6.1.29). Genes: patA (GA0061071_11531, A0A1C4DX60)
  putrescine + 2-oxoglutarate = 1-pyrroline + L-glutamate + H2O [RHEA:12268]
  cadaverine + 2-oxoglutarate = 5-aminopentanal + L-glutamate [RHEA:61624]
  an alkane-alpha,omega-diamine + 2-oxoglutarate = an omega-aminoaldehyde + L-glutamate [RHEA:18217]

Sub-pathway: 4-aminobutanoate from 4-aminobutanal
Step 1 of 1: aminobutyraldehyde dehydrogenase (EC 1.2.1.19). Genes: patD (GA0061071_105192, A0A1C4BMV7)
  4-aminobutanal + NAD(+) + H2O = 4-aminobutanoate + NADH + 2 H(+) [RHEA:19105]
  5-aminopentanal + NAD(+) + H2O = 5-aminopentanoate + NADH + 2 H(+) [RHEA:61632]

Pathway: putrescine degradation (amine and polyamine degradation) in Kosakonia oryzendophytica.
